Tetrahydrofolate interconversion in Acholeplasma oculi

Class: One-carbon metabolism. Proteins placed by automatic annotation (unreviewed entries).

Member: glycine hydroxymethyltransferase (EC 2.1.2.1). Genes: glyA (Aocu_13950, A0A061ACA8)
  (6R)-5,10-methylene-5,6,7,8-tetrahydrofolate + glycine + H2O = (6S)-5,6,7,8-tetrahydrofolate + L-serine [RHEA:15481]
Member: formate--tetrahydrofolate ligase (EC 6.3.4.3). Genes: fhs (Aocu_14140, A0A061AKC3)
  (6S)-5,6,7,8-tetrahydrofolate + formate + ATP = (6R)-10-formyltetrahydrofolate + ADP + phosphate [RHEA:20221]
Member: methenyltetrahydrofolate cyclohydrolase (EC 3.5.4.9); methylenetetrahydrofolate dehydrogenase (NADP(+)) (EC 1.5.1.5). Genes: folD (Aocu_14130, A0A061AIM4)
  (6R)-5,10-methenyltetrahydrofolate + H2O = (6R)-10-formyltetrahydrofolate + H(+) [RHEA:23700]
  (6R)-5,10-methylene-5,6,7,8-tetrahydrofolate + NADP(+) = (6R)-5,10-methenyltetrahydrofolate + NADPH [RHEA:22812]
